Target: Srms
Organism: Rattus norvegicus (translated from human by orthology)
Evidence: text mining, prediction, high-throughput screens or automatic expansion of pathway diagrams; not curated as such by hand
Identifier: F6Y6E1

Text-mined or predicted regulation:
- Transcription factors without a cited paper, each regulates transcription of Srms: Creb1, Myc [RegNetwork, TRED, DoRothEA confidence D]; Egr1, Esr1, Hnf4a, Mitf, Tfap2c [PAZAR, DoRothEA confidence D]